MapMan bin: Vesicle trafficking > multi-pathway trafficking regulation > clathrin coated vesicle (CCV) machinery > AP-3 cargo adaptor complex > medium subunit mu (AP3M)
Species: Marchantia polymorpha
Database: MapMan bin assignment (MapMan store resource 538)
Identifier: 22.5.1.4.3
Parent bin: Vesicle trafficking > multi-pathway trafficking regulation > clathrin coated vesicle (CCV) machinery > AP-3 cargo adaptor complex

Genes assigned to this bin (1):
- mapoly0047s0046
